Phosphatidylglycerol biosynthesis in Polaromonas naphthalenivorans CJ2

Class: Phospholipid metabolism. Proteins placed by automatic annotation (unreviewed entries).

Sub-pathway: phosphatidylglycerol from CDP-diacylglycerol
Step 2 of 2: phosphatidylglycerophosphatase (EC 3.1.3.27). Genes: Pnap_3666 (A1VTI4)
  a 1,2-diacyl-sn-glycero-3-phospho-(1'-sn-glycero-3'-phosphate) + H2O = a 1,2-diacyl-sn-glycero-3-phospho-(1'-sn-glycerol) + phosphate [RHEA:33751]
